Organism: Selaginella moellendorffii
Source: MapMan bin assignment (PLAZA 5.0)

Fasciclin-type (5):
SMO143G0148, SMO174G0041, SMO203G0171, SMO236G0071, SMO356G0520

Xylogen-type (4):
SMO118G0559, SMO358G0579, SMO146G0132, SMO304G0142

Glycosylation (3):
SMO134G0201, SMO143G0317, SMO356G0065

MapMan bin: Cell wall organisation > cell wall proteins > hydroxyproline-rich glycoprotein activities > arabinogalactan-protein activities
Identifier: 21.4.1.1
Parent bin: Cell wall organisation > cell wall proteins > hydroxyproline-rich glycoprotein activities
Child terms with annotated genes: Cell wall organisation > cell wall proteins > hydroxyproline-rich glycoprotein activities > arabinogalactan-protein activities > Fasciclin-type arabinogalactan protein (FLA) (5); Cell wall organisation > cell wall proteins > hydroxyproline-rich glycoprotein activities > arabinogalactan-protein activities > Xylogen-type arabinogalactan protein (XYP/XYLP) (4); Cell wall organisation > cell wall proteins > hydroxyproline-rich glycoprotein activities > arabinogalactan-protein activities > arabinogalactan protein glycosylation (3)
